A KEGG organism pathway
Organism: Polynucleobacter necessarius (Prokaryotes > Bacteria > Betaproteobacteria > Polynucleobacter)
Derived from the reference map by orthology, which does not show that the pathway is active here.
Only part of this genome's gene assignments is listed here.

[Genes]
Pnec_0503: DNA ligase, NAD-dependent [K01972; EC 6.5.1.2]
Pnec_1249: DNA polymerase III, alpha subunit [K02337; EC 2.7.7.7]
Pnec_0002: DNA polymerase III, beta subunit [K02338; EC 2.7.7.7]
Pnec_1232: DNA polymerase III chi subunit HolC [K02339; EC 2.7.7.7]
Pnec_0256: DNA polymerase III, delta subunit [K02340; EC 2.7.7.7]
Pnec_0884: DNA-directed DNA polymerase [K02341; EC 2.7.7.7]
Pnec_0839: DNA polymerase III, epsilon subunit [K02342; EC 2.7.7.7]
Pnec_0644: DNA polymerase III, subunits gamma and tau [K02343; EC 2.7.7.7]
Pnec_1608: single-strand DNA-binding protein [K03111]
Pnec_0315: exodeoxyribonuclease VII, large subunit [K03601; EC 3.1.11.6]
Pnec_1424: Exonuclease VII small subunit [K03602; EC 3.1.11.6]
Pnec_1433: UvrD\/REP helicase [K03657; EC 5.6.2.4]
Pnec_0487: single-stranded-DNA-specific exonuclease [K07462; EC 3.1.-.-]

This pathway is Mismatch repair - Polynucleobacter necessarius.
KEGG pathway pne03430
Class: Genetic Information Processing > Replication and repair
